Organism: Spinacia oleracea
Source: PlantRegMap
Method: promoter scan with the factor's binding motif, no further support

Genes with the motif in their promoter (1650):
Sp_000610_fuux, Sp_001010_kkur, Sp_001030_gakn, Sp_001070_untf, Sp_001190_asmz, Sp_001700_ocqy, Sp_001710_negk, Sp_001720_sfow, Sp_001930_qmgc, Sp_002140_dytf, Sp_002270_yfxi, Sp_002330_wqph, Sp_002721z88, Sp_002740_jjup, Sp_002800_imqg, Sp_002820_irxf, Sp_002840_ptkc, Sp_002981z102, Sp_003120_eofh, Sp_003380_fifa, Sp_003650_xgqp, Sp_003740_czgc, Sp_003840_ijph, Sp_003900_zahq, Sp_004050_mwkg,
Sp_004130_fafw, Sp_004221z130, Sp_004270_eaaq, Sp_004431z140, Sp_004481z146, Sp_004750_yxrk, Sp_004780_rhsg, Sp_004781z164, Sp_004870_ngmz, Sp_005030_fqaq, Sp_005240_emgd, Sp_005280_rwti, Sp_005310_ehmp, Sp_005331z178, Sp_005341z232, Sp_005341z241, Sp_005341z282, Sp_005351z293, Sp_005351z306, Sp_005351z364, Sp_005351z384, Sp_005711z395, Sp_006640_jhzu, Sp_006700_wrhu, Sp_006910_nmsm,
Sp_007001z430, Sp_007150_rkua, Sp_007190_zwsm, Sp_007410_gtik, Sp_007520_qjes, Sp_007911z457, Sp_008200_nuad, Sp_008341z473, Sp_008511z482, Sp_008630_yozc, Sp_008950_ydhg, Sp_008960_semr, Sp_009020_herf, Sp_009330_fkwi, Sp_009370_iogm, Sp_009800_gtoh, Sp_010160_mrjf, Sp_010291z538, Sp_010520_usnw, Sp_010690_oogq, Sp_010700_yous, Sp_010900_ecsz, Sp_010970_uhic, Sp_011120_dart, Sp_011310_nidt,
Sp_011410_jgxg, Sp_011600_sdci, Sp_011641z596, Sp_011910_fsht, Sp_012360_yosi, Sp_012680_xqaa, Sp_012800_kdxn, Sp_013000_rhjc, Sp_013020_ymfs, Sp_013161z645, Sp_013200_tmaz, Sp_013290_fimh, Sp_013301z648, Sp_013370_woho, Sp_013380_yujy, Sp_013600_ykyx, Sp_013720_ncsj, Sp_013821z673, Sp_014060_iuhk, Sp_014090_tids, Sp_014140_gqgg, Sp_014440_dsja, Sp_014570_pomf, Sp_014860_nywc, Sp_014900_wney,
Sp_015000_rfif, Sp_015110_wyut, Sp_015440_ztks, Sp_015591z721, Sp_015620_qjha, Sp_016140_pfyh, Sp_016210_euey, Sp_016290_hnar, Sp_016400_ayfp, Sp_016590_qhaw, Sp_016630_qsrj, Sp_016760_tmnk, Sp_016780_yrir, Sp_016820_jmos, Sp_017161z765, Sp_017300_qyff, Sp_017360_icen, Sp_017370_osjf, Sp_017510_jcoz, Sp_017621z778, Sp_018010_ijeo, Sp_018030_yjcc, Sp_018050_nmgn, Sp_018190_kcci, Sp_018380_mnqr,
Sp_018530_cias, Sp_018560_fpxq, Sp_018590_jjdd, Sp_018861z812, Sp_018920_ffzh, Sp_019030_jhho, Sp_019040_hzri, Sp_019160_mjmc, Sp_019180_dnff, Sp_019350_rznt, Sp_019390_hzqq, Sp_019730_kspm, Sp_019780_ogjn, Sp_019970_nesm, Sp_020040_jyko, Sp_020200_ujif, Sp_020320_urfk, Sp_020380_qzez, Sp_020440_kozk, Sp_020740_dtpq, Sp_020881z852, Sp_020900_icpy, Sp_021341z870, Sp_021470_iaca, Sp_021500_adrn,
Sp_021530_yhpc, Sp_021640_qzxi, Sp_022030_prie, Sp_022130_znhe, Sp_022190_xmyj, Sp_022200_ghqt, Sp_022610_ktnh, Sp_022620_zkhs, Sp_022630_dwgg, Sp_022650_pgkf, Sp_022880_rfsx, Sp_022970_wtgz, Sp_023120_xyzt, Sp_023190_qsoe, Sp_023230_ypps, Sp_023640_nrmo, Sp_023730_znpw, Sp_023881z935, Sp_023920_ennd, Sp_024380_ktrn, Sp_024620_azdi, Sp_024720_unac, Sp_024810_spdf, Sp_024820_ycrm, Sp_024971z970,
Sp_025070_smmj, Sp_025171z974, Sp_025180_kxqk, Sp_025321z980, Sp_025420_wksg, Sp_025511z986, Sp_025680_twyh, Sp_025801z996, Sp_026110_ncmd, Sp_026270_igmq, Sp_026300_ftrj, Sp_026370_zdwu, Sp_026400_qwkq, Sp_026650_njzw, Sp_026740_zmhq, Sp_027450_cxem, Sp_027660_rpqn, Sp_027731z1047, Sp_027750_htmz, Sp_027860_dypr, Sp_027911z1052, Sp_027930_jori, Sp_027950_edix, Sp_028190_kowp, Sp_028780_nzag,
Sp_028910_ajzm, Sp_029400_uopx, Sp_029810_xuga, Sp_029840_tguk, Sp_030081z1110, Sp_030100_idog, Sp_030310_oduc, Sp_030641z1138, Sp_030670_kowi, Sp_030970_xohc, Sp_031190_zgfh, Sp_031290_kenz, Sp_031770_zerm, Sp_032020_ygrf, Sp_032350_tare, Sp_032390_ccen, Sp_032450_ezco, Sp_032460_cjhx, Sp_032700_tnie, Sp_033130_kxok, Sp_033140_tpms, Sp_033230_yrso, Sp_033390_jheq, Sp_033650_qdon, Sp_033671z1214,
Sp_033681z1216, Sp_034020_nwzq, Sp_034030_jkzp, Sp_034040_wzsj, Sp_034161z1252, Sp_034161z1253, Sp_034161z1269, Sp_034161z1278, Sp_034161z1302, Sp_034161z1303, Sp_034430_oewm, Sp_034650_atqa, Sp_034720_knsp, Sp_034880_cozz, Sp_034990_pexn, Sp_035040_tnti, Sp_035150_qgmo, Sp_035151z1351, Sp_035160_foea, Sp_035270_ydmz, Sp_035301z1359, Sp_035310_pmna, Sp_035750_axpp, Sp_036291z1398, Sp_036350_jnui,
Sp_036491z1410, Sp_036570_nmzk, Sp_036660_ajqy, Sp_036890_xghz, Sp_037140_nteo, Sp_037370_ufjx, Sp_038080_erij, Sp_038121z1450, Sp_038280_etzk, Sp_038340_krtz, Sp_038360_zrjt, Sp_038450_kxoo, Sp_038540_fxji, Sp_038580_ndxh, Sp_038720_tois, Sp_038790_zriw, Sp_038940_okyu, Sp_038980_qdyy, Sp_039180_qdzg, Sp_039350_uchh, Sp_039610_kese, Sp_039840_utkd, Sp_040060_hasn, Sp_040230_zngs, Sp_040330_odjx,
Sp_040730_tmaj, Sp_040780_rjgj, Sp_040800_nfix, Sp_040980_dqnk, Sp_041060_tpxf, Sp_041080_rmic, Sp_041280_yukx, Sp_041660_tzya, Sp_042061z1590, Sp_042110_cmmu, Sp_042300_oaaj, Sp_042340_zzmq, Sp_042390_mzyr, Sp_042471z1618, Sp_042481z1619, Sp_042520_xnnt, Sp_042980_unnz, Sp_043180_ctxq, Sp_043280_zdcu, Sp_043400_cqef, Sp_044000_edxm, Sp_044141z1669, Sp_044220_fnot, Sp_044590_aoey, Sp_044740_cxrr,
Sp_045250_teok, Sp_045360_oedz, Sp_045600_uuku, Sp_045890_wngw, Sp_046300_edek, Sp_046330_mgzy, Sp_046391z1725, Sp_046461z1728, Sp_046640_anrd, Sp_046750_uwse, Sp_046890_gqud, Sp_046910_cjyg, Sp_047060_ywid, Sp_047200_pudk, Sp_047610_kwzy, Sp_047810_zaaw, Sp_048160_pwws, Sp_048260_sjpt, Sp_048390_tepd, Sp_048661z1781, Sp_048860_opph, Sp_049070_gueh, Sp_049110_ixgn, Sp_049180_hgfp, Sp_049470_nacp,
Sp_049760_rnme, Sp_049850_yqdo, Sp_050000_fesm, Sp_050131z1820, Sp_050400_ysii, Sp_050510_wstx, Sp_051090_mkpk, Sp_051500_xomr, Sp_051570_gnyk, Sp_051630_ssst, Sp_051660_mood, Sp_051780_hzfq, Sp_051790_kwtw, Sp_052000_anyg, Sp_052440_gasq, Sp_052620_kqit, Sp_053000_hzse, Sp_053010_ojfd, Sp_053051z1920, Sp_053051z1921, Sp_053061z1922, Sp_053170_mayi, Sp_053510_jesc, Sp_053590_purn, Sp_053780_uuhg,
Sp_053890_rrpy, Sp_054060_txif, Sp_054090_ppje, Sp_054141z1961, Sp_054280_isrr, Sp_054330_xoks, Sp_054561z1987, Sp_054670_rcdu, Sp_054800_jnue, Sp_054820_cjoo, Sp_054880_irjj, Sp_054990_gugu, Sp_055070_nshg, Sp_055090_wxju, Sp_055100_cjzj, Sp_055200_yjzn, Sp_055270_rjdk, Sp_055641z2009, Sp_056050_sikx, Sp_056300_uahp, Sp_056440_uqyh, Sp_056480_egqy, Sp_056731z2044, Sp_056850_nngi, Sp_056851z2052,
Sp_056930_xtkr, Sp_057180_augi, Sp_057260_htpx, Sp_057310_emks, Sp_057450_kwxx, Sp_057570_pnqm, Sp_057660_kapx, Sp_057661z2085, Sp_057810_xgis, Sp_058000_omdg, Sp_058010_dwch, Sp_058401z2117, Sp_058450_daoo, Sp_058530_tcwo, Sp_058550_hqxc, Sp_058640_rgzp, Sp_058670_qgqi, Sp_058890_gmgp, Sp_058980_iapi, Sp_058991z2130, Sp_059520_jikp, Sp_059521z2138, Sp_059560_cofd, Sp_059600_jsre, Sp_059681z2153,
Sp_059850_opye, Sp_059860_efns, Sp_059920_sjiu, Sp_060060_gntj, Sp_060120_dzqn, Sp_060320_spdt, Sp_060321z2165, Sp_060330_dyhr, Sp_060361z2167, Sp_060420_defs, Sp_060471z2168, Sp_060530_sxdk, Sp_060630_hupu, Sp_060730_csju, Sp_060790_sfmz, Sp_061040_smrx, Sp_061090_pajc, Sp_061110_mcog, Sp_061850_owdy, Sp_061951z2208, Sp_062110_jzxs, Sp_062470_oopk, Sp_062711z2231, Sp_062830_cahp, Sp_062960_pece,
Sp_063200_nzqo, Sp_063370_aepf, Sp_063380_prjc, Sp_063390_owso, Sp_063891z2261, Sp_063961z2267, Sp_064090_phdg, Sp_064570_rfwn, Sp_064650_ufdn, Sp_064700_zhzf, Sp_064741z2293, Sp_065460_uifg, Sp_065481z2317, Sp_065650_egxc, Sp_065680_fexr, Sp_066060_piqn, Sp_066110_puaw, Sp_066140_rgkm, Sp_066160_rsqp, Sp_066210_xohp, Sp_066240_rqjm, Sp_066290_xkhs, Sp_066410_tkyk, Sp_066540_tokc, Sp_066650_apjk,
Sp_066990_kyom, Sp_067040_uhac, Sp_067050_epra, Sp_067200_ccqz, Sp_067370_hasi, Sp_067410_mppx, Sp_067521z2366, Sp_067670_petd, Sp_067880_qagp, Sp_068680_sfjh, Sp_068870_mcmc, Sp_069090_remh, Sp_069180_popd, Sp_069410_tkgp, Sp_069870_pcgo, Sp_069890_tdni, Sp_069940_xpeh, Sp_070310_ryxi, Sp_070360_uwzc, Sp_070390_arqf, Sp_070420_esfq, Sp_070460_nzne, Sp_070500_ewkn, Sp_070570_cxmp, Sp_070571z2456,
Sp_070780_yhzo, Sp_070820_neqh, Sp_070901z2465, Sp_071140_msry, Sp_071300_xeww, Sp_071480_ycdw, Sp_071570_rhwp, Sp_071591z2496, Sp_071690_nyxs, Sp_071901z2507, Sp_072110_mwiu, Sp_072480_srgo, Sp_072610_ptgz, Sp_072840_zzux, Sp_072950_twri, Sp_073420_jwid, Sp_073720_zoow, Sp_073770_ydmd, Sp_073780_mqpu, Sp_073820_itxf, Sp_074180_ieso, Sp_074210_aukk, Sp_074250_rnza, Sp_074330_kxgo, Sp_074440_hftq,
Sp_074510_hzhj, Sp_074601z2596, Sp_075000_tdxk, Sp_075020_qtfe, Sp_075210_mcum, Sp_075281z2635, Sp_075410_dyce, Sp_075460_tkdn, Sp_075480_mxiu, Sp_075510_rjes, Sp_075520_mfdc, Sp_075531z2657, Sp_076190_qqxu, Sp_076460_rjmc, Sp_076560_mxct, Sp_076730_diwc, Sp_076880_acez, Sp_076910_kgxq, Sp_077470_rfnt, Sp_077500_jzet, Sp_077780_zxnk, Sp_078030_wunc, Sp_078040_jyde, Sp_078061z2703, Sp_078210_drtu,
Sp_078311z2707, Sp_078350_kwjf, Sp_078460_efik, Sp_078500_getw, Sp_078590_xwso, Sp_078681z2724, Sp_078721z2728, Sp_079010_wfec, Sp_079050_yjpi, Sp_079220_frkx, Sp_079230_osrp, Sp_079260_kmfz, Sp_079470_qhfc, Sp_079570_jjtp, Sp_079740_qmqu, Sp_080100_uxoz, Sp_080240_hwcy, Sp_080370_rfri, Sp_080390_xfjp, Sp_080401z2795, Sp_080611z2808, Sp_080620_dapy, Sp_080650_ehkf, Sp_080700_zefd, Sp_081050_yyoa,
Sp_081051z2833, Sp_081060_eoth, Sp_081431z2844, Sp_081490_kmuq, Sp_081501z2854, Sp_081601z2871, Sp_081700_neck, Sp_081740_ncnj, Sp_081880_ocpx, Sp_081940_cjmz, Sp_081990_ffgm, Sp_082040_dshy, Sp_082101z2894, Sp_082400_wspk, Sp_082440_admm, Sp_082520_uijj, Sp_082781z2915, Sp_082820_djto, Sp_082960_khmc, Sp_083030_wwoa, Sp_083100_roai, Sp_083140_magr, Sp_083240_fasi, Sp_083461z2951, Sp_083510_fzfq,
Sp_083530_gyrt, Sp_083541z2976, Sp_083760_gqey, Sp_084151z2989, Sp_084210_axqi, Sp_084300_nxga, Sp_084500_wzxp, Sp_084590_xpse, Sp_084710_zpfp, Sp_084741z3000, Sp_084850_pyuy, Sp_084870_wsxd, Sp_084910_ngeu, Sp_084920_itgg, Sp_085050_uqzq, Sp_085100_ewki, Sp_085300_mpin, Sp_085331z3016, Sp_085380_qrnz, Sp_085390_raxs, Sp_085590_hasx, Sp_085680_pqpr, Sp_085781z3041, Sp_085841z3043, Sp_085870_uura,
Sp_085901z3045, Sp_085940_wxwa, Sp_085991z3051, Sp_086010_wpnh, Sp_086630_trrj, Sp_086810_zaga, Sp_086880_uykw, Sp_087150_qgei, Sp_087180_acrw, Sp_087290_dtqw, Sp_087771z3102, Sp_087830_wkjn, Sp_088090_kojk, Sp_088210_yejz, Sp_088450_jqxr, Sp_088511z3129, Sp_088631z3131, Sp_088660_ymhy, Sp_088700_tjye, Sp_088760_qoqr, Sp_088790_dipa, Sp_089040_oqme, Sp_089270_ftsr, Sp_089460_aapt, Sp_089530_egha,
Sp_089540_oqwo, Sp_089610_jihi, Sp_090000_fump, Sp_090020_afhm, Sp_090070_ddgc, Sp_090360_cikx, Sp_090421z3183, Sp_090450_azqr, Sp_090571z3193, Sp_090690_mtjc, Sp_090840_uyke, Sp_090940_utys, Sp_090971z3214, Sp_090991z3215, Sp_091060_hzji, Sp_091460_cjuw, Sp_091470_ozhh, Sp_091560_torw, Sp_091610_hsio, Sp_091620_ajxa, Sp_091670_tmhj, Sp_091690_oscj, Sp_091720_rxpt, Sp_091840_xkso, Sp_092090_dcpf,
Sp_092311z3275, Sp_092490_pzfu, Sp_092520_pies, Sp_092710_uerk, Sp_092711z3311, Sp_092820_zeso, Sp_092860_cafz, Sp_092861z3317, Sp_092950_kwdz, Sp_092960_pyfm, Sp_093070_spya, Sp_093370_tgou, Sp_093740_gssh, Sp_093910_ngfy, Sp_094430_hjkw, Sp_094510_ozic, Sp_094660_mdnm, Sp_094790_hjow, Sp_094900_esro, Sp_095200_hage, Sp_095410_jdrt, Sp_095450_gmci, Sp_095610_fqnu, Sp_095670_pazs, Sp_095801z3426,
Sp_096091z3437, Sp_096100_aapr, Sp_096131z3440, Sp_096230_omjr, Sp_096240_riio, Sp_096381z3444, Sp_096790_omah, Sp_097340_nzpp, Sp_097441z3502, Sp_097520_mpfi, Sp_097751z3513, Sp_098020_oyqf, Sp_098051z3524, Sp_098111z3526, Sp_098190_qeft, Sp_098230_jrtf, Sp_098340_fett, Sp_098560_twrn, Sp_098690_xfxk, Sp_098840_tdxc, Sp_098960_inrn, Sp_099420_cryq, Sp_099620_dhhx, Sp_099750_skim, Sp_099961z3612,
Sp_099971z3614, Sp_100030_amoz, Sp_100160_pzrw, Sp_100230_sqhn, Sp_100340_ffnm, Sp_100761z3646, Sp_100761z3648, Sp_101120_aiuo, Sp_101140_zwzm, Sp_101240_mrqz, Sp_101430_rwmo, Sp_101480_sqwo, Sp_101721z3684, Sp_101780_gazx, Sp_102190_ipip, Sp_102260_pxof, Sp_102730_uexw, Sp_102961z3732, Sp_103060_kxsy, Sp_103350_hyto, Sp_103500_szjy, Sp_103751z3760, Sp_104161z3777, Sp_104210_akai, Sp_104240_qrti,
Sp_104340_fmow, Sp_104360_pans, Sp_104390_ruoy, Sp_104550_oeqd, Sp_104631z3787, Sp_104720_qane, Sp_104870_feuh, Sp_105101z3807, Sp_105130_tuet, Sp_105151z3809, Sp_105151z3811, Sp_105231z3817, Sp_105250_jham, Sp_105600_htde, Sp_105770_nwix, Sp_105870_tkaa, Sp_106050_wzyc, Sp_106130_syqe, Sp_106200_pssf, Sp_106210_sxxw, Sp_106290_fowu, Sp_106340_mkmy, Sp_106530_wgdi, Sp_106681z3861, Sp_106730_fifp,
Sp_106820_hfjp, Sp_106861z3867, Sp_107030_qzia, Sp_107060_rtie, Sp_107120_krup, Sp_107151z3881, Sp_107171z3890, Sp_107660_kiqg, Sp_107680_ctwu, Sp_107690_nynh, Sp_107700_pwea, Sp_108140_jpxw, Sp_108200_czmf, Sp_108380_deut, Sp_108570_tzfj, Sp_108820_jgjc, Sp_108870_qwys, Sp_108881z4042, Sp_109220_htkp, Sp_109880_nxyz, Sp_110160_tisc, Sp_110171z4099, Sp_110281z4107, Sp_110370_heut, Sp_110701z4127,
Sp_111021z4155, Sp_111021z4156, Sp_111090_giwt, Sp_111130_haut, Sp_111150_majo, Sp_111301z4180, Sp_111311z4185, Sp_111421z4198, Sp_111430_dufz, Sp_111540_tund, Sp_111611z4210, Sp_111880_mrec, Sp_112060_swff, Sp_112271z4241, Sp_112340_phoc, Sp_112430_upws, Sp_112571z4251, Sp_112571z4256, Sp_112630_agwe, Sp_112720_jcmg, Sp_112790_rswt, Sp_112890_ukka, Sp_113160_gszh, Sp_113211z4298, Sp_113240_yfpc,
Sp_113331z4305, Sp_113410_rqtx, Sp_113610_ikjp, Sp_113640_ront, Sp_113690_gjgs, Sp_114100_dtwd, Sp_114120_ohxf, Sp_114150_fkht, Sp_114160_oiaw, Sp_114280_igrk, Sp_114381z4337, Sp_114430_wmnc, Sp_114780_gyyu, Sp_114800_qwcf, Sp_114811z4365, Sp_114890_ozon, Sp_115051z4386, Sp_115080_zfrf, Sp_115141z4388, Sp_115430_soqt, Sp_115570_xgsy, Sp_115600_atxa, Sp_115630_tzti, Sp_115760_hjrn, Sp_115910_aqde,
Sp_116060_nyst, Sp_116110_dayf, Sp_116220_huds, Sp_116430_znwo, Sp_116541z4443, Sp_116640_zaxe, Sp_116790_tknq, Sp_117240_axuq, Sp_117320_wszr, Sp_117590_exud, Sp_117730_rkah, Sp_118040_wifa, Sp_118161z4504, Sp_118290_pynk, Sp_118320_jewu, Sp_118890_znxn, Sp_118900_iqgw, Sp_119021z4520, Sp_119160_kgau, Sp_119241z4529, Sp_119960_ioau, Sp_120021z4568, Sp_120100_dyui, Sp_120230_fijg, Sp_120510_zznh,
Sp_120580_jifi, Sp_120820_pqwt, Sp_120870_cuca, Sp_121020_pepw, Sp_121540_iitg, Sp_121550_jwro, Sp_121650_zwed, Sp_121870_hdrw, Sp_122330_tsdg, Sp_122340_dxwh, Sp_122420_mrfn, Sp_122430_axzn, Sp_122450_neft, Sp_122781z4663, Sp_123120_teec, Sp_123310_nyzo, Sp_123370_zcss, Sp_123390_yfwt, Sp_123560_nifm, Sp_123580_srsy, Sp_123750_cgwi, Sp_124090_moyq, Sp_124100_hwdc, Sp_124160_mxyc, Sp_124290_qryi,
Sp_124360_pdcp, Sp_124580_ciwe, Sp_124660_fkoy, Sp_124711z4723, Sp_125261z4741, Sp_125380_zjwc, Sp_125460_npsx, Sp_125510_edeh, Sp_125591z4756, Sp_125630_hyrp, Sp_125700_mqoc, Sp_125931z4770, Sp_125931z4771, Sp_126000_ofpp, Sp_126120_xsdm, Sp_126461z4803, Sp_126900_eyuq, Sp_127160_ycty, Sp_127261z4834, Sp_127270_wskp, Sp_127290_hems, Sp_127300_tser, Sp_127310_gpid, Sp_127370_upuq, Sp_127450_axxz,
Sp_127730_ihpu, Sp_127791z4864, Sp_127930_wgty, Sp_128180_uxzd, Sp_128240_yaix, Sp_128340_jksw, Sp_128490_dewf, Sp_128610_rwxw, Sp_128990_eikk, Sp_129001z4905, Sp_129010_fpak, Sp_129200_pgja, Sp_129270_mtax, Sp_129350_zhuh, Sp_129400_xstk, Sp_129401z4926, Sp_129510_nfsr, Sp_129880_qkmq, Sp_130010_hgyk, Sp_130160_wwro, Sp_130220_kdkt, Sp_130500_pqnj, Sp_130510_wcpp, Sp_130590_atax, Sp_130641z4976,
Sp_130700_pasz, Sp_130911z4982, Sp_131231z5001, Sp_131520_ehch, Sp_131521z5014, Sp_131570_tndc, Sp_131590_nhhw, Sp_131781z5025, Sp_131870_cuad, Sp_132100_jifm, Sp_132341z5046, Sp_132611z5056, Sp_132680_xoij, Sp_132930_yeqp, Sp_133051z5073, Sp_133100_zasx, Sp_133180_ccky, Sp_133400_eehd, Sp_133640_gdse, Sp_133760_uiyp, Sp_133780_zprp, Sp_134000_joqi, Sp_134131z5122, Sp_134240_azpm, Sp_134250_ddom,
Sp_134771z5144, Sp_134790_kmwt, Sp_134840_sxdy, Sp_135021z5151, Sp_135040_ugka, Sp_135041z5153, Sp_135200_dkwd, Sp_135880_xcac, Sp_136271z5200, Sp_136550_udsa, Sp_136650_fnef, Sp_137000_ghzh, Sp_137121z5240, Sp_137250_nntk, Sp_137461z5259, Sp_137470_gimw, Sp_137500_ijxa, Sp_137801z5267, Sp_137820_whua, Sp_137940_diqy, Sp_138020_nmwi, Sp_138060_mgam, Sp_138270_atoy, Sp_138670_qdae, Sp_138700_rzmf,
Sp_138870_ommo, Sp_139220_xmsi, Sp_139280_hzer, Sp_139350_xdwi, Sp_139480_opwz, Sp_139600_xzpp, Sp_139830_zmqh, Sp_139840_dtfd, Sp_139860_twrq, Sp_139980_ffgr, Sp_139981z5365, Sp_140040_zifj, Sp_140130_izok, Sp_140171z5385, Sp_140250_owwg, Sp_140271z5390, Sp_141080_afir, Sp_141140_jepf, Sp_141261z5448, Sp_141400_kxae, Sp_141481z5454, Sp_141730_smkp, Sp_141770_ksto, Sp_141960_fgom, Sp_142391z5483,
Sp_142790_hreg, Sp_142870_nomu, Sp_143030_jqaf, Sp_143090_nopy, Sp_143091z5512, Sp_143110_zjzn, Sp_143120_neki, Sp_143230_xujk, Sp_143341z5525, Sp_143401z5537, Sp_143570_pccr, Sp_143781z5551, Sp_143850_rzzi, Sp_143870_rwgi, Sp_143920_ieak, Sp_144120_axjq, Sp_144130_gmzy, Sp_144200_quwk, Sp_144290_xgmr, Sp_144510_rsnf, Sp_144560_xgmo, Sp_144571z5604, Sp_144670_xrwg, Sp_144790_iids, Sp_144930_rdxc,
Sp_144990_xdcp, Sp_145250_xjdf, Sp_145330_hqsi, Sp_145460_xzes, Sp_145500_citn, Sp_145590_hski, Sp_145620_xmrs, Sp_145681z5651, Sp_145981z5670, Sp_146080_uigj, Sp_146210_zipj, Sp_146350_dwrk, Sp_146761z5707, Sp_146980_deqq, Sp_147110_oxou, Sp_147290_ogoa, Sp_147860_royx, Sp_148211z5776, Sp_148320_zxus, Sp_148350_usqg, Sp_148411z5791, Sp_148780_cmse, Sp_148880_jjqz, Sp_148990_xatp, Sp_149071z5844,
Sp_149190_fqfk, Sp_149200_qhek, Sp_149241z5859, Sp_149260_rtuj, Sp_149501z5875, Sp_149830_qezt, Sp_149880_zuup, Sp_149961z5894, Sp_150030_figq, Sp_150370_daxp, Sp_150400_daok, Sp_150530_ouyd, Sp_150710_gkwf, Sp_151020_hrad, Sp_151060_eehz, Sp_151330_ftci, Sp_151341z5953, Sp_151440_ksyt, Sp_151660_mcoj, Sp_151690_ecmj, Sp_151700_phuf, Sp_151721z5974, Sp_151721z5976, Sp_152011z5995, Sp_152110_cuyk,
Sp_152221z6005, Sp_152300_zfcx, Sp_152310_iezi, Sp_152330_cseg, Sp_152351z6016, Sp_152570_trzn, Sp_152580_qpzj, Sp_152901z6032, Sp_152930_mcgx, Sp_153160_pxhz, Sp_153170_cpzc, Sp_153190_fwtz, Sp_153321z6051, Sp_153420_qham, Sp_153590_fkrd, Sp_153600_cpgi, Sp_153681z6065, Sp_153900_iptn, Sp_154251z6107, Sp_154530_xzdn, Sp_154590_xhgw, Sp_155181z6184, Sp_155190_zhtt, Sp_155270_iufk, Sp_155580_nawq,
Sp_155591z6209, Sp_155770_umou, Sp_155811z6217, Sp_155951z6220, Sp_155960_dwki, Sp_156300_rakg, Sp_156400_mhyy, Sp_156570_taqr, Sp_156681z6294, Sp_157080_gupy, Sp_157301z6333, Sp_157340_oekn, Sp_157510_ayfy, Sp_158070_idjz, Sp_158110_cxfz, Sp_158150_yjnh, Sp_158250_mgse, Sp_158260_wkku, Sp_158591z6446, Sp_158811z6482, Sp_158890_sofu, Sp_159270_mwzd, Sp_159380_hemo, Sp_159440_mytr, Sp_159481z6537,
Sp_159500_ernw, Sp_159601z6543, Sp_159671z6552, Sp_159760_yzzj, Sp_159821z6557, Sp_159851z6560, Sp_159901z6563, Sp_160140_egdw, Sp_160241z6591, Sp_160260_cegg, Sp_160491z6607, Sp_160550_wuoe, Sp_160641z6618, Sp_160720_gjdp, Sp_160870_adqt, Sp_160900_eqah, Sp_160990_pjms, Sp_161310_npun, Sp_161311z6651, Sp_161361z6654, Sp_161631z6663, Sp_161650_juzy, Sp_161750_etso, Sp_162000_idqy, Sp_162480_epto,
Sp_162540_gcze, Sp_162680_grhq, Sp_162740_dgrf, Sp_162770_hxeq, Sp_162790_szaz, Sp_162921z6723, Sp_162970_sgzq, Sp_162971z6730, Sp_163020_ccys, Sp_163270_trzc, Sp_163421z6755, Sp_163560_nqdz, Sp_163700_odhe, Sp_163920_xfzg, Sp_164070_gtnd, Sp_164130_mmma, Sp_164200_iuiw, Sp_164281z6872, Sp_164291z6915, Sp_164450_juix, Sp_164570_kjmn, Sp_164610_dect, Sp_164620_ojng, Sp_164750_cxus, Sp_164801z7074,
Sp_164801z7077, Sp_164890_xeko, Sp_164891z7139, Sp_164960_tqyk, Sp_164991z7143, Sp_165110_ofir, Sp_165510_xfrh, Sp_165601z7175, Sp_165670_idcx, Sp_165720_otsh, Sp_165791z7184, Sp_165841z7192, Sp_165841z7193, Sp_165851z7204, Sp_165961z7229, Sp_166060_fheg, Sp_166141z7238, Sp_166320_mrji, Sp_166331z7258, Sp_166480_ioic, Sp_166560_augd, Sp_166611z7274, Sp_166720_xeia, Sp_167140_hsqd, Sp_167190_cwrk,
Sp_167220_qptx, Sp_167430_cerj, Sp_167540_nhuc, Sp_167580_ptjx, Sp_167600_ihuc, Sp_167780_haik, Sp_168140_qxxa, Sp_168240_fyem, Sp_168350_ewuf, Sp_168381z7395, Sp_168400_uwjq, Sp_168471z7398, Sp_168560_ygch, Sp_168610_ynpz, Sp_168760_omnh, Sp_168960_gfpg, Sp_169001z7412, Sp_169250_updg, Sp_169371z7426, Sp_169770_doag, Sp_169820_qrsr, Sp_169920_uqct, Sp_169980_yjik, Sp_170000_okno, Sp_170140_hpyf,
Sp_170600_itzx, Sp_170770_tdhd, Sp_170800_tpgy, Sp_171150_zken, Sp_171160_fxje, Sp_171230_ofyw, Sp_171380_yeqe, Sp_171501z7593, Sp_171530_zcpp, Sp_171610_umpa, Sp_171651z7640, Sp_171680_cguw, Sp_171950_fisf, Sp_172100_weme, Sp_172200_jjmq, Sp_172460_mkwp, Sp_172480_kejg, Sp_172650_gazr, Sp_172810_efkm, Sp_172911z7744, Sp_173140_hyqm, Sp_173230_myur, Sp_173610_xcjt, Sp_173980_hqzj, Sp_173990_nfoi,
Sp_174681z7911, Sp_174881z7933, Sp_175350_uqhr, Sp_175470_jcxf, Sp_175700_mksr, Sp_175760_ehcg, Sp_176010_sqxd, Sp_176190_wrja, Sp_176251z8030, Sp_176470_uype, Sp_176940_guna, Sp_176970_tdfq, Sp_177260_kjfr, Sp_177300_oqdd, Sp_177370_wfke, Sp_177480_jtzs, Sp_177550_dkcj, Sp_177551z8090, Sp_177560_owst, Sp_177680_iqhe, Sp_177691z8101, Sp_177800_xutc, Sp_177951z8116, Sp_177971z8119, Sp_178041z8123,
Sp_178340_ghxy, Sp_178520_pyyn, Sp_178860_kdta, Sp_178890_rcyq, Sp_179040_kugt, Sp_179051z8177, Sp_179180_exqi, Sp_179251z8183, Sp_179330_dgkt, Sp_179331z8186, Sp_179510_xfpp, Sp_179750_gkri, Sp_180120_fwfs, Sp_180260_qrud, Sp_180920_fgze, Sp_180950_dttr, Sp_180960_yqax, Sp_180970_yprn, Sp_181500_qkyn, Sp_181820_djjj, Sp_181861z8464, Sp_181981z8491, Sp_182041z8496, Sp_182050_sppg, Sp_182121z8511,
Sp_182130_aquq, Sp_182300_oeuq, Sp_182490_gyet, Sp_182870_azfy, Sp_182871z8555, Sp_182890_sfmw, Sp_183111z8572, Sp_183151z8636, Sp_183251z8678, Sp_183501z8710, Sp_183530_yzwm, Sp_183600_kprw, Sp_183721z8719, Sp_183760_fsoz, Sp_183920_waoc, Sp_183980_psck, Sp_184000_eoxe, Sp_184011z8805, Sp_184040_spsk, Sp_184091z8828, Sp_184150_zene, Sp_184780_npyz, Sp_184781z8929, Sp_184790_jfpp, Sp_185061z8953,
Sp_185110_fhzd, Sp_185370_kroq, Sp_185490_zyff, Sp_185500_jfmx, Sp_185710_ihwg, Sp_186271z9037, Sp_186590_unej, Sp_186821z9087, Sp_186910_cfpg, Sp_187070_ccyz, Sp_187140_ddaa, Sp_187220_zcpw, Sp_187430_giqm, Sp_187440_jghi, Sp_187730_xizi, Sp_187800_tdoy, Sp_187941z9185, Sp_187941z9192, Sp_187941z9193, Sp_187951z9197, Sp_187951z9199, Sp_187961z9221, Sp_188430_qdrq, Sp_188791z9311, Sp_188871z9337,
Sp_189051z9350, Sp_189091z9354, Sp_189260_ephs, Sp_189281z9393, Sp_189300_ukuc, Sp_189370_wgct, Sp_189420_ksmd, Sp_189451z9416, Sp_189731z9502, Sp_189870_akrj, Sp_189930_mwdc, Sp_190230_hppc, Sp_190341z9588, Sp_190341z9589, Sp_190700_syta, Sp_190720_qpsu, Sp_190880_jsrj, Sp_190890_sjfq, Sp_191030_yfrd, Sp_191090_ynnt, Sp_191531z9740, Sp_191811z9757, Sp_192281z9788, Sp_192390_wsen, Sp_192441z9806,
Sp_192461z9851, Sp_192550_guid, Sp_192640_yxcf, Sp_192820_yzuj, Sp_192990_fnup, Sp_193150_kouh, Sp_193280_taaj, Sp_193300_nyhr, Sp_193480_xysm, Sp_193610_umqg, Sp_193650_nasc, Sp_193750_eqpx, Sp_194020_jsos, Sp_194310_gize, Sp_194360_tnoh, Sp_194380_ijpx, Sp_194420_gite, Sp_194421z10073, Sp_194660_ejtp, Sp_194691z10093, Sp_195291z10193, Sp_195410_pmxz, Sp_195430_uwex, Sp_195490_sjjc, Sp_195571z10216,
Sp_195631z10236, Sp_195640_zuis, Sp_195641z10266, Sp_195641z10268, Sp_195850_rayu, Sp_195901z10331, Sp_195990_dxiq, Sp_196481z10370, Sp_196540_pftx, Sp_196560_wdyc, Sp_196780_fijm, Sp_196841z10403, Sp_196931z10412, Sp_197290_khii, Sp_197320_enhq, Sp_197380_ughh, Sp_197551z10547, Sp_197551z10548, Sp_197561z10559, Sp_197600_yoay, Sp_197651z10586, Sp_197780_exow, Sp_198030_kfop, Sp_198040_gikm, Sp_198440_zxys,
Sp_198470_imws, Sp_198641z10681, Sp_198720_xhwm, Sp_199051z10751, Sp_199361z10781, Sp_199380_oozk, Sp_199440_akoo, Sp_199480_diyp, Sp_199490_ehdm, Sp_199571z10811, Sp_199591z10895, Sp_199591z10896, Sp_199910_ngzm, Sp_199990_yiig, Sp_200001z10969, Sp_200140_rcgr, Sp_200360_zjxt, Sp_200361z10988, Sp_200401z10993, Sp_200630_cesx, Sp_201530_comt, Sp_201951z11149, Sp_202060_tqmm, Sp_202260_nmdf, Sp_202370_qord,
Sp_202800_tyxu, Sp_202921z11275, Sp_202921z11276, Sp_202921z11320, Sp_202921z11321, Sp_202921z11346, Sp_202921z11353, Sp_202921z11384, Sp_202921z11385, Sp_202931z11466, Sp_202931z11467, Sp_203041z11480, Sp_203070_fggw, Sp_203171z11526, Sp_203180_aisi, Sp_203210_fudp, Sp_203350_zfgd, Sp_203360_nmyr, Sp_203511z11594, Sp_203910_jqpf, Sp_204090_jgfu, Sp_204120_kagn, Sp_204421z11748, Sp_204480_fkeu, Sp_204780_ikto,
Sp_204870_rxmr, Sp_204910_ksqi, Sp_205051z11866, Sp_205071z11874, Sp_205120_yoxk, Sp_205160_gzim, Sp_205241z11908, Sp_205260_uxrn, Sp_205430_kiad, Sp_205470_wkzz, Sp_205530_mewc, Sp_205811z11977, Sp_205890_dnsr, Sp_206100_zyhd, Sp_206111z12007, Sp_206351z12055, Sp_206381z12057, Sp_206490_zqut, Sp_206721z12090, Sp_206781z12113, Sp_206980_hqco, Sp_207140_more, Sp_207280_wkyo, Sp_207341z12152, Sp_207730_ewyk,
Sp_207820_czwc, Sp_207821z12285, Sp_207821z12314, Sp_207821z12326, Sp_207821z12337, Sp_207821z12416, Sp_207821z12417, Sp_207841z12440, Sp_207940_dxnq, Sp_207981z12471, Sp_208001z12482, Sp_208001z12483, Sp_208031z12578, Sp_208031z12579, Sp_208041z12610, Sp_208041z12641, Sp_208041z12642, Sp_208041z12665, Sp_208051z12705, Sp_208061z12736, Sp_208121z12907, Sp_208141z12937, Sp_208171z12985, Sp_208171z12986, Sp_208181z13014,
Sp_208181z13029, Sp_208201z13184, Sp_208201z13207, Sp_208211z13251, Sp_208231z13331, Sp_208231z13332, Sp_208231z13398, Sp_208231z13414, Sp_208231z13433, Sp_208241z13460, Sp_208251z13515, Sp_208251z13522, Sp_208251z13527, Sp_208251z13552, Sp_208260_znrf, Sp_208261z13625, Sp_208271z13644, Sp_208411z13897, Sp_208431z13905, Sp_208431z13926, Sp_208431z13930, Sp_208431z13934, Sp_208441z13965, Sp_208441z13970, Sp_208441z13972,
Sp_208441z13973, Sp_208441z13988, Sp_208461z14068, Sp_208481z14101, Sp_208551z14270, Sp_208571z14350, Sp_208591z14574, Sp_208630_scas, Sp_208691z14750, Sp_208691z14752, Sp_208761z14849, Sp_208761z14855, Sp_208781z14939, Sp_208781z14960, Sp_208781z14963, Sp_208781z14964, Sp_208781z14977, Sp_208781z14996, Sp_208781z15020, Sp_208781z15022, Sp_208781z15023, Sp_208801z15123, Sp_208801z15126, Sp_208801z15137, Sp_208801z15138,
Sp_208801z15143, Sp_208801z15146, Sp_208801z15147, Sp_208821z15235, Sp_208851z15270, Sp_208891z15353, Sp_208951z15423, Sp_208971z15529, Sp_208971z15531, Sp_209031z15621, Sp_209031z15622, Sp_209061z15666, Sp_209071z15694, Sp_209241z15995, Sp_209251z16011, Sp_209261z16028, Sp_209261z16056, Sp_209271z16094, Sp_209320_aakg, Sp_209481z16256, Sp_209481z16258, Sp_209531z16275, Sp_209601z16370, Sp_209601z16371, Sp_209631z16420,
Sp_209690_axnw, Sp_209810_wuzr, Sp_209811z16584, Sp_209811z16585, Sp_209871z16648, Sp_209981z16729, Sp_210050_pqjy, Sp_210180_sxfe, Sp_210341z16939, Sp_210420_kqhq, Sp_210461z17090, Sp_210621z17214, Sp_211201z17394, Sp_211401z17522, Sp_211551z17596, Sp_211711z17671, Sp_211751z17682, Sp_211810_yoxe, Sp_211831z17722, Sp_211851z17731, Sp_212060_wajn, Sp_212270_qapk, Sp_212321z17928, Sp_212330_ycki, Sp_212380_htei,
Sp_212390_fcph, Sp_212460_yudp, Sp_212561z18008, Sp_212580_iwmt, Sp_212581z18023, Sp_212600_qzie, Sp_212630_qfog, Sp_212960_zirp, Sp_213230_ywyi, Sp_213240_mjas, Sp_213570_cwqk, Sp_213990_njcf, Sp_214151z18295, Sp_214340_gwtu, Sp_214401z18368, Sp_214531z18395, Sp_214550_jkjm, Sp_215161z18482, Sp_215190_xoiy, Sp_215511z18523, Sp_216071z18573, Sp_216191z18582, Sp_216421z18596, Sp_216700_ddxk, Sp_216991z18623

Regulon: Sp_182130_aquq targets
